# Coenzyme metabolism > thiamine pyrophosphate biosynthesis > thiazole biosynthesis

Organism: Oropetium thomaeum
Source: MapMan bin assignment (PLAZA 5.0)

Coenzyme metabolism > thiamine pyrophosphate biosynthesis > thiazole biosynthesis > biosynthetic protein (Thi4) (1):
Ot_Chr10_g24122

Coenzyme metabolism > thiamine pyrophosphate biosynthesis > thiazole biosynthesis > hydoxyethylthiazole kinase (1):
Ot_Chr3_gn33809

Identifier: 7.2.2
Parent bin: Coenzyme metabolism > thiamine pyrophosphate biosynthesis
Child terms with annotated genes: Coenzyme metabolism > thiamine pyrophosphate biosynthesis > thiazole biosynthesis > biosynthetic protein (Thi4) (1); Coenzyme metabolism > thiamine pyrophosphate biosynthesis > thiazole biosynthesis > hydoxyethylthiazole kinase (1)
